# Vitamin B6 metabolism - Ectothiorhodospiraceae bacterium BW-2
KEGG pathway ebx00750
Organism: Ectothiorhodospiraceae bacterium BW-2 (Prokaryotes > Bacteria > other Gammaproteobacteria > unclassified Ectothiorhodospiraceae)
Genes are placed on KEGG's reference pathway by orthology. The organism may not use every step.
Only part of this genome's gene assignments is listed here.
Class: Metabolism > Metabolism of cofactors and vitamins

Reactions
* 2-Oxo-3-hydroxy-4-phosphobutanoate <=> O-Phospho-4-hydroxy-L-threonine. O-Phospho-4-hydroxy-L-threonine + 2-Oxoglutarate <=> 2-Oxo-3-hydroxy-4-phosphobutanoate + L-Glutamate (R05085, EC 2.6.1.52). Catalysed by phosphoserine aminotransferase: serC (D5085_17085).
* O-Phospho-4-hydroxy-L-threonine => 2-Amino-3-oxo-4-phosphonooxybutyrate. O-Phospho-4-hydroxy-L-threonine + NAD+ <=> 2-Amino-3-oxo-4-phosphonooxybutyrate + NADH + H+ (R05681, EC 1.1.1.262). Catalysed by 4-hydroxythreonine-4-phosphate dehydrogenase: pdxA (D5085_16050).
* 2-Amino-3-oxo-4-phosphonooxybutyrate => 3-Amino-2-oxopropyl phosphate. 2-Amino-3-oxo-4-phosphonooxybutyrate <=> 3-Amino-2-oxopropyl phosphate + CO2 (R07406, EC 1.1.1.262). Catalysed by 4-hydroxythreonine-4-phosphate dehydrogenase: pdxA.
